Fatty acid biosynthesis in Lelliottia amnigena
Subsystem of Lelliottia_amnigena_S31_bc31_testmultiplegenomes (TheMEMOLab/SalmonMicrobialGenomeAtlas_SMGA), a genome-scale metabolic model of Lelliottia amnigena. It holds 34 reactions and 22 genes.
The model file names no subsystems; reactions are grouped by the subsystem or pathway that their identifiers have in BiGG, VMH, KEGG or MetaCyc, so a group may be only a fragment of its pathway.

1. Acetyl CoA carbon dioxide ligase ADP forming (R_rxn00533), EC 6.4.1.2
   ATP + Bicarbonate + Acetyl-CoA => H+ + ADP + Phosphate + Malonyl CoA  (cytosol)
   Genes: (Lelliottia_amnigena_S31_bc31__testmultiplegenomes.RAST.CDS.824 or Lelliottia_amnigena_S31_bc31__testmultiplegenomes.RAST.CDS.825 or Lelliottia_amnigena_S31_bc31__testmultiplegenomes.RAST.CDS.823) or Lelliottia_amnigena_S31_bc31__testmultiplegenomes.RAST.CDS.6941

2. Malonyl CoA acyl carrier protein S malonyltransferase (R_rxn05465), EC 2.3.1.39, 2.3.1.85, 2.3.1.86
   H+ + Malonyl CoA + ACP <=> Coenzyme A + Malonyl-[acyl-carrier protein]  (cytosol)
   Genes: Lelliottia_amnigena_S31_bc31__testmultiplegenomes.RAST.CDS.4349 or Lelliottia_amnigena_S31_bc31__testmultiplegenomes.RAST.CDS.4350 or Lelliottia_amnigena_S31_bc31__testmultiplegenomes.RAST.CDS.4347 or Lelliottia_amnigena_S31_bc31__testmultiplegenomes.RAST.CDS.4348 or Lelliottia_amnigena_S31_bc31__testmultiplegenomes.RAST.CDS.2848

3. Octanoyl acyl carrier protein malonyl acyl carrier protein C acyltransferase decarboxylating (R_rxn05343), EC 2.3.1.179, 2.3.1.180, 2.3.1.41
   Octanoyl-ACP (n-C8:0ACP) + Malonyl-[acyl-carrier protein] => CO2 + 3 Oxodecanoyl acyl carrier protein + ACP  (cytosol)
   Genes: Lelliottia_amnigena_S31_bc31__testmultiplegenomes.RAST.CDS.6929 or Lelliottia_amnigena_S31_bc31__testmultiplegenomes.RAST.CDS.6930

4. 3R 3 Hydroxydecanoyl acyl carrier protein NADP plus oxidoreductase (R_rxn05338), EC 1.1.1.100, 2.3.1.85, 2.3.1.86
   Nicotinamide adenine dinucleotide phosphate + 3R 3 Hydroxydecanoyl acyl carrier protein <=> H+ + Nicotinamide adenine dinucleotide phosphate - reduced + 3 Oxodecanoyl acyl carrier protein  (cytosol)
   Genes: Lelliottia_amnigena_S31_bc31__testmultiplegenomes.RAST.CDS.4346

5. Acyl carrier protein acetyltransferase (R_rxn05458)
   H+ + Coenzyme A + Palmitoyl-ACP (n-C16:0ACP) <=> Palmitoyl-CoA (n-C16:0CoA) + ACP  (cytosol)
   Genes: Lelliottia_amnigena_S31_bc31__testmultiplegenomes.RAST.CDS.4348 or Lelliottia_amnigena_S31_bc31__testmultiplegenomes.RAST.CDS.4350 or Lelliottia_amnigena_S31_bc31__testmultiplegenomes.RAST.CDS.4349 or Lelliottia_amnigena_S31_bc31__testmultiplegenomes.RAST.CDS.4347 or Lelliottia_amnigena_S31_bc31__testmultiplegenomes.RAST.CDS.2848

6. Tetradecanoyl acyl carrier protein malonyl acyl carrier protein C acyltransferase decarboxylating (R_rxn05344), EC 2.3.1.179, 2.3.1.180, 2.3.1.41
   Myristoyl-ACP (n-C14:0ACP) + Malonyl-[acyl-carrier protein] => CO2 + 3 Oxohexadecanoyl acp + ACP  (cytosol)
   Genes: Lelliottia_amnigena_S31_bc31__testmultiplegenomes.RAST.CDS.6929 or Lelliottia_amnigena_S31_bc31__testmultiplegenomes.RAST.CDS.6930

7. 3R 3 Hydroxypalmitoyl acyl carrier protein NADP plus oxidoreductase (R_rxn05336), EC 1.1.1.100, 2.3.1.85, 2.3.1.86
   Nicotinamide adenine dinucleotide phosphate + 3R 3 Hydroxypalmitoyl acyl carrier protein <=> Nicotinamide adenine dinucleotide phosphate - reduced + 3 Oxohexadecanoyl acp  (cytosol)
   Genes: Lelliottia_amnigena_S31_bc31__testmultiplegenomes.RAST.CDS.4346

8. dodecanoyl acyl carrier protein malonyl acyl carrier protein C acyltransferase decarboxylating (R_rxn05345), EC 2.3.1.179, 2.3.1.180, 2.3.1.41
   Dodecanoyl-ACP (n-C12:0ACP) + Malonyl-[acyl-carrier protein] => CO2 + 3 Oxotetradecanoyl acyl carrier protein + ACP  (cytosol)
   Genes: Lelliottia_amnigena_S31_bc31__testmultiplegenomes.RAST.CDS.6929 or Lelliottia_amnigena_S31_bc31__testmultiplegenomes.RAST.CDS.6930

9. 3R 3 Hydroxytetradecanoyl acyl carrier protein NADP plus oxidoreductase (R_rxn05342), EC 1.1.1.100, 2.3.1.85, 2.3.1.86
   Nicotinamide adenine dinucleotide phosphate + (R)-3-Hydroxytetradecanoyl-[acyl-carrier protein] <=> Nicotinamide adenine dinucleotide phosphate - reduced + 3 Oxotetradecanoyl acyl carrier protein  (cytosol)
   Genes: Lelliottia_amnigena_S31_bc31__testmultiplegenomes.RAST.CDS.4346

10. butyryl acyl carrier protein malonyl acyl carrier protein C acyltransferase decarboxylating (R_rxn05346), EC 2.3.1.179, 2.3.1.180, 2.3.1.41
   Butyryl-ACP (n-C4:0ACP) + Malonyl-[acyl-carrier protein] => CO2 + 3 Oxohexanoyl acyl carrier protein + ACP  (cytosol)
   Genes: Lelliottia_amnigena_S31_bc31__testmultiplegenomes.RAST.CDS.6929 or Lelliottia_amnigena_S31_bc31__testmultiplegenomes.RAST.CDS.6930

11. 3R 3 Hydroxyhexanoyl acyl carrier protein NADP plus oxidoreductase (R_rxn05337), EC 1.1.1.100, 2.3.1.85, 2.3.1.86
   Nicotinamide adenine dinucleotide phosphate + 3 Hydroxyhexanoyl acp <=> Nicotinamide adenine dinucleotide phosphate - reduced + 3 Oxohexanoyl acyl carrier protein  (cytosol)
   Genes: Lelliottia_amnigena_S31_bc31__testmultiplegenomes.RAST.CDS.4346

12. Acyl acyl carrier protein malonyl acyl carrier protein C acyltransferase decarboxylating (R_rxn05347), EC 2.3.1.179, 2.3.1.180, 2.3.1.41
   Malonyl-[acyl-carrier protein] + Acetyl-ACP => CO2 + Acetoacetyl-ACP + ACP  (cytosol)
   Genes: Lelliottia_amnigena_S31_bc31__testmultiplegenomes.RAST.CDS.6930 or Lelliottia_amnigena_S31_bc31__testmultiplegenomes.RAST.CDS.6929

13. 3R 3 Hydroxybutanoyl acyl carrier protein NADP plus oxidoreductase (R_rxn05339), EC 1.1.1.100, 2.3.1.85, 2.3.1.86
   Nicotinamide adenine dinucleotide phosphate + 3R 3 Hydroxybutanoyl acyl carrier protein <=> Nicotinamide adenine dinucleotide phosphate - reduced + Acetoacetyl-ACP  (cytosol)
   Genes: Lelliottia_amnigena_S31_bc31__testmultiplegenomes.RAST.CDS.4346

14. Decanoyl acyl carrier protein malonyl acyl carrier protein C acyltransferase decarboxylating (R_rxn05348), EC 2.3.1.179, 2.3.1.180, 2.3.1.41
   Decanoyl-ACP (n-C10:0ACP) + Malonyl-[acyl-carrier protein] => CO2 + 3 Oxododecanoyl acyl carrier protein + ACP  (cytosol)
   Genes: Lelliottia_amnigena_S31_bc31__testmultiplegenomes.RAST.CDS.6930 or Lelliottia_amnigena_S31_bc31__testmultiplegenomes.RAST.CDS.6929

15. 3R 3 Hydroxydodecanoyl acyl carrier protein NADP plus oxidoreductase (R_rxn05340), EC 1.1.1.100, 2.3.1.85, 2.3.1.86
   Nicotinamide adenine dinucleotide phosphate + 3 Hydroxydodecanoyl acyl carrier protein <=> Nicotinamide adenine dinucleotide phosphate - reduced + 3 Oxododecanoyl acyl carrier protein  (cytosol)
   Genes: Lelliottia_amnigena_S31_bc31__testmultiplegenomes.RAST.CDS.4346

16. hexanoyl acyl carrier protein malonyl acyl carrier protein C acyltransferase decarboxylating (R_rxn05350), EC 2.3.1.179, 2.3.1.180, 2.3.1.41
   H+ + Hexanoyl-ACP (n-C6:0ACP) + Malonyl-[acyl-carrier protein] => CO2 + 3 Oxooctanoyl acyl carrier protein + ACP  (cytosol)
   Genes: Lelliottia_amnigena_S31_bc31__testmultiplegenomes.RAST.CDS.6929 or Lelliottia_amnigena_S31_bc31__testmultiplegenomes.RAST.CDS.6930

17. 3R 3 Hydroxyoctanoyl acyl carrier protein NADP plus oxidoreductase (R_rxn05341), EC 1.1.1.100, 2.3.1.85, 2.3.1.86
   Nicotinamide adenine dinucleotide phosphate + 3 Hydroxyoctanoyl acyl carrier protein <=> H+ + Nicotinamide adenine dinucleotide phosphate - reduced + 3 Oxooctanoyl acyl carrier protein  (cytosol)
   Genes: Lelliottia_amnigena_S31_bc31__testmultiplegenomes.RAST.CDS.4346

18. FabH (R_rxn08766), EC 2.3.1.180
   Acetyl-CoA + Malonyl-[acyl-carrier protein] => CO2 + Coenzyme A + Acetoacetyl-ACP  (cytosol)
   Genes: Lelliottia_amnigena_S31_bc31__testmultiplegenomes.RAST.CDS.4353 or Lelliottia_amnigena_S31_bc31__testmultiplegenomes.RAST.CDS.4352 or Lelliottia_amnigena_S31_bc31__testmultiplegenomes.RAST.CDS.4351

19. Palmitate CoA ligase AMP forming (R_rxn00947), EC 6.2.1.3
   ATP + Coenzyme A + Hexadecanoate (n-C16:0) => H+ + Diphosphate + AMP + Palmitoyl-CoA (n-C16:0CoA)  (cytosol)
   Genes: Lelliottia_amnigena_S31_bc31__testmultiplegenomes.RAST.CDS.5435 or Lelliottia_amnigena_S31_bc31__testmultiplegenomes.RAST.CDS.7868 or Lelliottia_amnigena_S31_bc31__testmultiplegenomes.RAST.CDS.7867

20. 3R 3 Hydroxybutanoyl acyl carrier protein hydro lyase (R_rxn05329), EC 4.2.1.58
   3R 3 Hydroxybutanoyl acyl carrier protein <=> H2O + But-2-enoyl-[acyl-carrier protein]  (cytosol)
   Genes: Lelliottia_amnigena_S31_bc31__testmultiplegenomes.RAST.CDS.831 or Lelliottia_amnigena_S31_bc31__testmultiplegenomes.RAST.CDS.5730

21. Butyryl acyl carrier protein malonyl CoA C acyltransferasedecarboxylating oxoacyl and enoyl reducing (R_rxn05322), EC 1.3.1.9, 2.3.1.86
   2 H+ + Nicotinamide adenine dinucleotide - reduced + But-2-enoyl-[acyl-carrier protein] => Nicotinamide adenine dinucleotide + Butyryl-ACP (n-C4:0ACP)  (cytosol)
   Genes: Lelliottia_amnigena_S31_bc31__testmultiplegenomes.RAST.CDS.4570 or Lelliottia_amnigena_S31_bc31__testmultiplegenomes.RAST.CDS.4569

22. 3R 3 Hydroxybutanoyl acyl carrier protein hydro lyase (R_rxn05330), EC 2.3.1.85, 2.3.1.86, 4.2.1.58
   3 Hydroxyhexanoyl acp <=> H2O + Trans Hex 2 enoyl acp  (cytosol)
   Genes: Lelliottia_amnigena_S31_bc31__testmultiplegenomes.RAST.CDS.831 or Lelliottia_amnigena_S31_bc31__testmultiplegenomes.RAST.CDS.5730

23. Hexanoyl acyl carrier protein malonyl CoA C acyltransferasedecarboxylating oxoacyl and enoyl reducing (R_rxn05326), EC 1.3.1.9, 2.3.1.86
   H+ + Nicotinamide adenine dinucleotide - reduced + Trans Hex 2 enoyl acp => Nicotinamide adenine dinucleotide + Hexanoyl-ACP (n-C6:0ACP)  (cytosol)
   Genes: Lelliottia_amnigena_S31_bc31__testmultiplegenomes.RAST.CDS.4569 or Lelliottia_amnigena_S31_bc31__testmultiplegenomes.RAST.CDS.4570

24. 3R 3 Hydroxybutanoyl acyl carrier protein hydro lyase (R_rxn05331), EC 2.3.1.85, 2.3.1.86, 4.2.1.58
   3 Hydroxydodecanoyl acyl carrier protein <=> H2O + Trans Dodec 2 enoyl acyl carrier protein  (cytosol)
   Genes: Lelliottia_amnigena_S31_bc31__testmultiplegenomes.RAST.CDS.831 or Lelliottia_amnigena_S31_bc31__testmultiplegenomes.RAST.CDS.5730

25. Dodecanoyl acyl carrier protein malonyl CoA C acyltransferasedecarboxylating oxoacyl and enoyl reducing (R_rxn05324), EC 1.3.1.9, 2.3.1.86
   2 H+ + Nicotinamide adenine dinucleotide - reduced + Trans Dodec 2 enoyl acyl carrier protein => Nicotinamide adenine dinucleotide + Dodecanoyl-ACP (n-C12:0ACP)  (cytosol)
   Genes: Lelliottia_amnigena_S31_bc31__testmultiplegenomes.RAST.CDS.4569 or Lelliottia_amnigena_S31_bc31__testmultiplegenomes.RAST.CDS.4570

26. 3R 3 Hydroxypalmitoyl acyl carrier protein hydro lyase (R_rxn05332), EC 2.3.1.85, 2.3.1.86, 4.2.1.61
   3R 3 Hydroxypalmitoyl acyl carrier protein <=> H2O + Trans-Hexadec-2-enoyl-[acyl-carrier protein]  (cytosol)
   Genes: Lelliottia_amnigena_S31_bc31__testmultiplegenomes.RAST.CDS.831 or Lelliottia_amnigena_S31_bc31__testmultiplegenomes.RAST.CDS.5730

27. Hexadecanoyl acyl carrier protein malonyl CoA C acyltransferasedecarboxylating oxoacyl and enoyl reducing (R_rxn05328), EC 1.3.1.9, 2.3.1.86
   H+ + Nicotinamide adenine dinucleotide - reduced + Trans-Hexadec-2-enoyl-[acyl-carrier protein] => Nicotinamide adenine dinucleotide + Palmitoyl-ACP (n-C16:0ACP)  (cytosol)
   Genes: Lelliottia_amnigena_S31_bc31__testmultiplegenomes.RAST.CDS.4569 or Lelliottia_amnigena_S31_bc31__testmultiplegenomes.RAST.CDS.4570

28. 3R 3 Hydroxybutanoyl acyl carrier protein hydro lyase (R_rxn05333), EC 2.3.1.85, 2.3.1.86, 4.2.1.58
   3R 3 Hydroxydecanoyl acyl carrier protein <=> H2O + H+ + Trans Dec 2 enoyl acyl carrier protein  (cytosol)
   Genes: Lelliottia_amnigena_S31_bc31__testmultiplegenomes.RAST.CDS.5730

29. Decanoyl acyl carrier protein malonyl CoA C acyltransferasedecarboxylating oxoacyl and enoyl reducing (R_rxn05327), EC 1.3.1.9, 2.3.1.86
   2 H+ + Nicotinamide adenine dinucleotide - reduced + Trans Dec 2 enoyl acyl carrier protein => Nicotinamide adenine dinucleotide + Decanoyl-ACP (n-C10:0ACP)  (cytosol)
   Genes: Lelliottia_amnigena_S31_bc31__testmultiplegenomes.RAST.CDS.4570 or Lelliottia_amnigena_S31_bc31__testmultiplegenomes.RAST.CDS.4569

30. decenoyl acyl carrier protein delta2 trans delta3 cis isomerase (R_rxn07455), EC 5.3.3.14
   Trans Dec 2 enoyl acyl carrier protein <=> cis-3-Decenoyl-[acyl-carrier protein]  (cytosol)
   Genes: Lelliottia_amnigena_S31_bc31__testmultiplegenomes.RAST.CDS.5730 or Lelliottia_amnigena_S31_bc31__testmultiplegenomes.RAST.CDS.5730

31. 3R 3 Hydroxybutanoyl acyl carrier protein hydro lyase (R_rxn05334), EC 2.3.1.85, 2.3.1.86, 4.2.1.58
   3 Hydroxyoctanoyl acyl carrier protein <=> H2O + Trans Oct 2 enoyl acp  (cytosol)
   Genes: Lelliottia_amnigena_S31_bc31__testmultiplegenomes.RAST.CDS.831 or Lelliottia_amnigena_S31_bc31__testmultiplegenomes.RAST.CDS.5730

32. Octanoyl acyl carrier protein malonyl CoA C acyltransferasedecarboxylating oxoacyl and enoyl reducing (R_rxn05325), EC 1.3.1.9, 2.3.1.86
   H+ + Nicotinamide adenine dinucleotide - reduced + Trans Oct 2 enoyl acp => Nicotinamide adenine dinucleotide + Octanoyl-ACP (n-C8:0ACP)  (cytosol)
   Genes: Lelliottia_amnigena_S31_bc31__testmultiplegenomes.RAST.CDS.4570 or Lelliottia_amnigena_S31_bc31__testmultiplegenomes.RAST.CDS.4569

33. 3R 3 Hydroxypalmitoyl acyl carrier protein hydro lyase (R_rxn05335), EC 2.3.1.85, 2.3.1.86, 4.2.1.59
   (R)-3-Hydroxytetradecanoyl-[acyl-carrier protein] <=> H2O + Trans-Tetradec-2-enoyl-[acyl-carrier protein]  (cytosol)
   Genes: Lelliottia_amnigena_S31_bc31__testmultiplegenomes.RAST.CDS.5730

34. Tetradecanoyl acyl carrier protein malonyl CoA C acyltransferasedecarboxylating oxoacyl and enoyl reducing (R_rxn05323), EC 1.3.1.9, 2.3.1.86
   2 H+ + Nicotinamide adenine dinucleotide - reduced + Trans-Tetradec-2-enoyl-[acyl-carrier protein] => Nicotinamide adenine dinucleotide + Myristoyl-ACP (n-C14:0ACP)  (cytosol)
   Genes: Lelliottia_amnigena_S31_bc31__testmultiplegenomes.RAST.CDS.4569 or Lelliottia_amnigena_S31_bc31__testmultiplegenomes.RAST.CDS.4570

Genes: Lelliottia_amnigena_S31_bc31__testmultiplegenomes.RAST.CDS.824, Lelliottia_amnigena_S31_bc31__testmultiplegenomes.RAST.CDS.825, Lelliottia_amnigena_S31_bc31__testmultiplegenomes.RAST.CDS.823, Lelliottia_amnigena_S31_bc31__testmultiplegenomes.RAST.CDS.6941, Lelliottia_amnigena_S31_bc31__testmultiplegenomes.RAST.CDS.5435, Lelliottia_amnigena_S31_bc31__testmultiplegenomes.RAST.CDS.7868, Lelliottia_amnigena_S31_bc31__testmultiplegenomes.RAST.CDS.7867, Lelliottia_amnigena_S31_bc31__testmultiplegenomes.RAST.CDS.4570, Lelliottia_amnigena_S31_bc31__testmultiplegenomes.RAST.CDS.4569, Lelliottia_amnigena_S31_bc31__testmultiplegenomes.RAST.CDS.831, Lelliottia_amnigena_S31_bc31__testmultiplegenomes.RAST.CDS.5730, Lelliottia_amnigena_S31_bc31__testmultiplegenomes.RAST.CDS.4346, Lelliottia_amnigena_S31_bc31__testmultiplegenomes.RAST.CDS.6929, Lelliottia_amnigena_S31_bc31__testmultiplegenomes.RAST.CDS.6930, Lelliottia_amnigena_S31_bc31__testmultiplegenomes.RAST.CDS.4348, Lelliottia_amnigena_S31_bc31__testmultiplegenomes.RAST.CDS.4350, Lelliottia_amnigena_S31_bc31__testmultiplegenomes.RAST.CDS.4349, Lelliottia_amnigena_S31_bc31__testmultiplegenomes.RAST.CDS.4347, Lelliottia_amnigena_S31_bc31__testmultiplegenomes.RAST.CDS.2848, Lelliottia_amnigena_S31_bc31__testmultiplegenomes.RAST.CDS.4353, Lelliottia_amnigena_S31_bc31__testmultiplegenomes.RAST.CDS.4352, Lelliottia_amnigena_S31_bc31__testmultiplegenomes.RAST.CDS.4351